Flower development

Organism: Corchorus capsularis
Source: Plant Reactome R-CCP-9609102; GO: flower development (GO:0009908)

Inferred computationally, by protein orthology, from the curated rice pathway; names of forms and residue numbers follow that pathway's proteins.

Part of: Reproductive structure development

Steps (the source gives no order):

(1) Translocation of FDML1:FDML2 heterodimer
Inputs: FDML1:FDML2 heterodimer
Outputs: FDML1:FDML2 heterodimer
Takes place in: cytosol
Where:
  FDML1:FDML2 heterodimer = complex of Homologues of FDML1, Ghost homologue of FDML2
  Homologues of FDML1 = any of CCACVL1_25167, CCACVL1_20320, CCACVL1_20181

(2) Translocation of Hd3a:14-3-3 protein heterotetramer
Inputs: Hd3a:GF14C heterotetramer
Outputs: Hd3a:GF14C heterotetramer
Takes place in: cytosol
Where:
  Hd3a:GF14C heterotetramer = complex of 2 CCACVL1_13149, 2 Ghost homologue of Hd3a

(3) Formation of MADS1:MADS58 heterodimer
Inputs: CCACVL1_23492 + CCACVL1_14182
Outputs: MADS1:MADS3 heterodimer
Takes place in: nucleoplasm
Where:
  MADS1:MADS3 heterodimer = complex of CCACVL1_14182, CCACVL1_23492

(4) Formation of MADS1:MADS13 heterodimer
Inputs: CCACVL1_23492 + CCACVL1_14182
Outputs: MADS1:MADS3 heterodimer
Takes place in: nucleoplasm

(5) Formation of MADS1:MADS3 heterodimer
Inputs: CCACVL1_23492 + CCACVL1_14182
Outputs: MADS1:MADS3 heterodimer
Takes place in: nucleoplasm

Participating genes (6): CCACVL1_13149, CCACVL1_14182, CCACVL1_20181, CCACVL1_20320, CCACVL1_23492, CCACVL1_25167